Gut microbiome atlas model msp_0523, a genome-scale metabolic model of unclassified Alistipes (metagenomic species pangenome msp_0523): subsystems with one or two reactions
The model file names no subsystems; reactions are grouped by the subsystem or pathway that their identifiers have in BiGG, VMH, KEGG or MetaCyc, so a group may be only a fragment of its pathway.

(aminomethyl)phosphonate degradation
- H2O + PPi → 2 Phosphate + 2 H+ in the cytosol. Pyrophosphate phosphohydrolase (EC 3.6.1.1), no gene assigned.

pyruvate fermentation to acetate and lactate I
- NAD + CoA + Pyruvate → NADH + CO2 + Acetyl-CoA in the cytosol. pyruvate:NAD+ 2-oxidoreductase (CoA-acetylating) (EC 1.2.4.1, 1.8.1.4, 2.3.1.12, 1.2.1.51), no gene assigned.

superoxide radicals degradation
- 2 O2- → O2 + H2O2 in the cytosol. Superoxide:superoxide oxidoreductase (EC 1.15.1.1), no gene assigned.

glucose and glucose-1-phosphate degradation
- H2O + Glucose-1-phosphate → Phosphate + D-Glucose + H+ in the cytosol. D-Glucose-1-phosphate phosphohydrolase (EC 3.1.3.10), no gene assigned.

D-Alanine metabolism
- L-Alanine ⇌ D-Alanine in the cytosol. L-Alanine racemase (EC 5.1.1.1), no gene assigned.
- ATP + 2 D-Alanine → ADP + Phosphate + H+ + Ala-Ala in the cytosol. D-AlanineD-Alanine ligase (ADP-forming) (EC 6.3.2.4), no gene assigned.

superpathway of chorismate metabolism
- H2O + GTP → Formate + H+ + 7,8-Dihydroneopterin 3'-triphosphate in the cytosol. GTP 7,8-8,9-dihydrolase (EC 3.5.4.16), no gene assigned.

Carbon fixation in photosynthetic organisms
- D-fructose-6-phosphate + Glyceraldehyde3-phosphate ⇌ D-Xylulose5-phosphate + D-Erythrose4-phosphate in the cytosol. D-Fructose 6-phosphate:D-glyceraldehyde-3-phosphate glycolaldehyde (EC 2.2.1.1), no gene assigned.
- Sedoheptulose 1,7-bisphosphate ⇌ Glycerone-phosphate + D-Erythrose4-phosphate in the cytosol. Sedoheptulose 1,7-bisphosphate D-glyceraldehyde-3-phosphate-lyase (EC 4.1.2.13), no gene assigned.

Tyrosine metabolism
- H2O + 3-Fumarylpyruvate → Pyruvate + H+ + Fumarate in the cytosol. 3-Fumarylpyruvate acylhydrolase (EC 3.7.1.5), no gene assigned.
- ATP + CoA + H+ + 4-Hydroxyphenylacetate → PPi + AMP + 4-Hydroxyphenylacetyl-CoA in the cytosol. 4-Hydroxyphenylacetate:CoA ligase (AMP-forming) (EC 6.2.1.30, 6.2.1.-), no gene assigned.

Synthesis and degradation of ketone bodies
- HMG-CoA ⇌ Acetyl-CoA + Acetoacetate in the cytosol. (S)-3-Hydroxy-3-methylglutaryl-CoA acetoacetate-lyase (EC 4.1.3.4), no gene assigned.

superpathway of (Kdo)2-lipid A biosynthesis
- D-Arabinose5-phosphate ⇌ D-Ribulose5-phosphate in the cytosol. D-Arabinose-5-phosphate ketol-isomerase (EC 5.3.1.13), no gene assigned.

succinoglycan biosynthesis
- UDP-galactose + Undecaprenylphosphate ⇌ UMP + alpha-D-Galactosyl-diphosphoundecaprenol in the cytosol. UDP galactose:undecaprenyl-phosphate galactose phosphotransferase (EC 2.7.8.6), no gene assigned.

L-idonate degradation
- NADH + H+ + 5-Dehydrogluconate → NAD + GLCN in the cytosol. D-Gluconate:NAD+ 5-oxidoreductase (EC 1.1.1.69), no gene assigned.
- NADPH + H+ + 5-Dehydrogluconate → NADP + GLCN in the cytosol. D-Gluconate:NADP+ 5-oxidoreductase (EC 1.1.1.69), no gene assigned.

sedoheptulose bisphosphate bypass
- ATP + Sedoheptulose7-phosphate → ADP + Sedoheptulose 1,7-bisphosphate in the cytosol. ATP:Sedoheptulose 7-phosphate 1-phosphotransferase (EC 2.7.1.11), no gene assigned.

L-lysine biosynthesis I
- Pyruvate + L-Aspartate4-semialdehyde → 2 H2O + H+ + Dihydrodipicolinate in the cytosol. L-Aspartate-4-semialdehyde hydro-lyase (adding pyruvate and (EC 4.2.1.52), no gene assigned.

glycocholate metabolism (bacteria)
- NADH + H+ + 3alpha,12alpha-Dihydroxy-7-oxo-5beta-cholanate → NAD + Cholate in the cytosol. 3alpha,7alpha,12alpha-Trihydroxy-5beta-cholanate:NAD+ (EC 1.1.1.159), no gene assigned.

Sphingolipid metabolism
- H2O + LacCer → beta D-Galactose + Glucocerebroside in the cytosol. beta-D-Galactosyl-1,4-beta-D-glucosylceramide galactohydrolase (EC 3.2.1.23), no gene assigned.
- H2O + LacCer → Galactose + Glucocerebroside in the cytosol. beta-D-Galactosyl-1,4-beta-D-glucosylceramide galactohydrolase (EC 3.2.1.23), no gene assigned.

Benzoate degradation
- H+ + 4-Carboxymuconolactone ⇌ CO2 + 3-oxoadipate-enol-lactone in the cytosol. 4-Carboxymuconolactone carboxy-lyase (EC 4.1.1.44), no gene assigned.

D-Arginine and D-ornithine metabolism
- H2O + NADP + 2,4-Diaminopentanoate ⇌ NADPH + NH3 + H+ + 2-Amino-4-oxopentanoate in the cytosol. D-threo-2,4-diaminopentanoate:NADP+ oxidoreductase(phosphorylating) (EC 1.2.1.12, 1.4.1.12), no gene assigned.

lactose degradation II
- H2O + 3-Ketolactose → beta-D-Glucose + 3-Keto-beta-D-galactose in the cytosol. 3-Ketolactose galactohydrolase (EC 3.2.1.23), no gene assigned.

Valine, leucine and isoleucine biosynthesis
- 2,3-Dihydroxy-3-methylvalerate → H2O + 3MOP in the cytosol. (R)-2,3-Dihydroxy-3-methylpentanoate hydro-lyase (EC 4.2.1.9), no gene assigned.
- Pyruvate + H+ + 2-Oxobutyrate → CO2 + 2-Aceto-2-hydroxybutanoate in the cytosol. 2-aceto-2-hydroxybutanoate synthase (EC 4.1.3.18), no gene assigned.

Chlorocyclohexane and chlorobenzene degradation
- H2O + Chloroacetic acid ⇌ H+ + Cl- + Glycolate in the cytosol. Chloroacetic acid halidohydrolase (EC 3.8.1.2, 3.8.1.3), no gene assigned.

Butirosin and neomycin biosynthesis
- NADH + FMN + H+ → NAD + FMNH2 in the cytosol. FMNH2:NAD+ oxidoreductase (EC 1.5.1.29), no gene assigned.
- NADPH + FMN + H+ → NADP + FMNH2 in the cytosol. FMNH2:NADP+ oxidoreductase (EC 1.5.1.29), no gene assigned.

Limonene and pinene degradation
- H2O + NAD + Perillaldehyde → NADH + 2 H+ + Perillic acid in the cytosol. Aldehyde:NAD+ oxidoreductase (EC 1.2.1.3), no gene assigned.

Biosynthesis of ansamycins
- ribose-5-phosphate + Aminofructose 6-phosphate → Sedoheptulose7-phosphate + Iminoerythrose 4-phosphate in the cytosol. sedoheptulose-7-phosphate:D-glyceraldehyde-3-phosphate (EC 2.2.1.1), no gene assigned.

Caprolactam degradation
- FADH2 + 5-Carboxy-2-pentenoyl-CoA → FAD + Adipyl-CoA in the cytosol. dicarboxylate acyl-coa dehydrogenase (c6:0) (EC 1.3.99.-), no gene assigned.

colanic acid building blocks biosynthesis
- GDP-4-dehydro-D-rhamnose ⇌ GDP-4-keto-6-L-deoxygalactose in the cytosol. rxn04865 (EC 1.1.1.271), no gene assigned.

glycine betaine biosynthesis IV (from glycine)
- S-Adenosyl-L-methionine + Sarcosine → S-Adenosyl-homocysteine + H+ + Dimethylglycine in the cytosol. S-adenosyl-L-methionine:sarcosine N-methyltransferase (EC 2.1.1.156, 2.1.1.157), no gene assigned.
- S-Adenosyl-homocysteine + H+ + BET → S-Adenosyl-L-methionine + Dimethylglycine in the cytosol. S-adenosyl-L-methionine:N,N-dimethylglycine N-methyltransferase (EC 2.1.1.157), no gene assigned.

superpathway of L-arginine and L-ornithine degradation
- 4-Aminobutanal → H2O + 1-Pyrroline in the cytosol. rxn05118 (EC 2.6.1.82), no gene assigned.

long-chain fatty acid activation
- ATP + CoA + H+ + Myristic acid → PPi + AMP + Myristoyl-CoA in the cytosol. fatty-acid--CoA ligase (tetradecanoate) (EC 6.2.1.3), no gene assigned.

N-Glycan biosynthesis
- GDP-mannose + Dolichyl phosphate ⇌ GDP + Dolichyl phosphate D-mannose in the cytosol. GDPmannose:dolichyl-phosphate O-beta-D-mannosyltransferase (EC 2.4.1.83), no gene assigned.

Glycosphingolipid biosynthesis - ganglio series
- H2O + GM2 → N-Acetyl-D-chondrosamine + GM3 in the cytosol. N-Acetyl-D-galactosaminyl-(N-acetylneuraminyl)-D-galactosyl-D- (EC 3.2.1.52), no gene assigned.

UREA CYCLE
- 2 ATP + NH3 + H2CO3 → 2 ADP + Phosphate + H+ + Carbamoylphosphate in the cytosol. rxn07456 (EC 6.3.5.5), no gene assigned.

vancomycin resistance I
- H2O + Ala-Ala ⇌ 2 D-Alanine in the cytosol. D-Ala-D-Ala dipeptidase (EC 3.4.13.22, 3.4.17.14), no gene assigned.

Biosynthesis of unsaturated fatty acids
- NADPH + H+ + 3-Oxostearoyl-CoA → NADP + 3-Hydroxystearoyl-CoA in the cytosol. rxn07573 (EC 1.1.1.-), no gene assigned.

Lipoic acid metabolism
- Octanoyl-ACP + Apoprotein → H+ + ACP + Protein N6-(octanoyl)lysine in the cytosol. octanoyl-[acp]:protein N6-octanoyltransferase (EC 2.3.1.181), no gene assigned.
- 2 S-Adenosyl-L-methionine + 2 S + Protein N6-(octanoyl)lysine → 2 L-Methionine + 2 5'-Deoxyadenosine + Protein N6-(lipoyl)lysine in the cytosol. protein N6-(octanoyl)lysine:sulfur sulfurtransferase (EC 2.8.1.8), no gene assigned.

Styrene degradation
- NH3 + PACT → 2 H2O + H+ + Benzyl cyanide in the cytosol. phenylacetonitrile aminohydrolase (EC 3.5.5.1), no gene assigned.

superpathway of cytosolic glycolysis (plants), pyruvate dehydrogenase and TCA cycle
- NAD + CoA + 2-Oxoglutarate → NADH + CO2 + Succinyl-CoA in the cytosol. 2-Oxogluterate dehydrogenase (EC 1.2.4.2, 1.8.1.4, 2.3.1.61), no gene assigned.

superpathway of fatty acid biosynthesis II (plant)
- NADH + H+ + (2E)-Hexadecenoyl-[acp] → NAD + Palmitoyl-ACP in the cytosol. enoyl-[acyl-carrier-protein] reductase (NADH) (n-C16:0) (EC 1.3.1.9), no gene assigned.
- H2O + Palmitoyl-ACP → H+ + Palmitate + ACP in the cytosol. fatty-acyl-ACP hydrolase (EC 3.1.2.14), no gene assigned.

palmitate biosynthesis I (animals and fungi)
- NADPH + H+ + (2E)-Hexadecenoyl-[acp] → NADP + Palmitoyl-ACP in the cytosol. enoyl-[acyl-carrier-protein] reductase (NADPH) (n-C16:0) (EC 1.3.1.10), no gene assigned.

spermine and spermidine degradation I
- Acetyl-CoA + Spermidine → CoA + H+ + N1-Acetylspermidine in the cytosol. Spermidine acetyltransferase (EC 2.3.1.57), no gene assigned.

superpathway of phospholipid biosynthesis I (bacteria)
- Glycerol-3-phosphate + strcoa → CoA + 1-octadecanoyl-sn-glycerol 3-phosphate in the cytosol. stearoyl-glycerol-3-phosphate O-acyltransferase (EC 2.3.1.15), no gene assigned.

Flavone and flavonol biosynthesis
- H2O + Luteolin 7-O-[beta-D-glucuronosyl-(1->2)-beta-D-glucuronide]-4'-O-beta-D- glucuronide → Glucuronate + Luteolin 7-O-beta-D-diglucuronide in the cytosol. beta-D-glucuronoside glucuronosohydrolase (EC 3.2.1.31), no gene assigned.

Drug metabolism - cytochrome P450
- H2O + Monoethylglycinexylidide ⇌ H+ + 2,6-DMA + N-Ethylglycine in the cytosol. Monoethylglycinexylidide amidohydrolase (EC 3.1.1.1), no gene assigned.

sulfide oxidation III (persulfide dioxygenase)
- H2O + O2 + S-Sulfanylglutathione → GSH + Sulfite in the cytosol. S-sulfanylglutathione:oxygen oxidoreductase (EC 1.13.11.18), no gene assigned.

ketogluconate metabolism
- NADP + L-Sorbosonate ⇌ NADPH + H+ + 2,5-diketo-D-gluconate in the cytosol. 2-dehydro-L-idonate:NADP+ 5-oxidoreductase (EC 1.1.1.274), no gene assigned.

ATP biosynthesis
- ADP [cytosol] + Phosphate [cytosol] + 4 H+ [extracellularC] → H2O [cytosol] + ATP [cytosol] + 3 H+ [cytosol]. ATP synthase (four protons for one ATP) (periplasm) (EC 3.6.3.14, 7.1.2.2), no gene assigned.

L-leucine degradation I
- ADP + Phosphate + Isovaleryl-CoA → ATP + CoA + Isovaleric acid in the cytosol. 4-Methyl-2-oxopentanoate:NAD+ oxidoreductase (EC 1.2.1.25), no gene assigned.